Organism: Trochodendron aralioides
Source: MapMan bin assignment (PLAZA 5.0)

Genes assigned to this bin (1):
- TAR623G1303

MapMan bin: Vesicle trafficking > post-Golgi trafficking > vesicle tethering > Golgin-mediated tethering > golgin (GC6)
Identifier: 22.3.4.10.7
Parent bin: Vesicle trafficking > post-Golgi trafficking > vesicle tethering > Golgin-mediated tethering
